One subsystem of AGORA2 Dorea longicatena ERR1204063, a genome-scale metabolic model of Dorea longicatena ERR1204063, version 2.01: 52 reactions and 19 genes.

1. CDP-glycerol polyglycerophosphate glycerophosphotransferase
   N-Acetyl-beta-D-mannosaminyl-1,4-N-acetyl-D- glucosaminyldiphosphoundecaprenol + 45 CDPglycerol <-> 45 CMP + 45 proton + Prenol-45n teichoic acid  (cytosol)
   Genes: unknown gene and ERR1204063.contigs.RAST.CDS.1789

2. D-alanine-polyphosphoribitol ligase
   45 D-alanine + 45 ATP + Prenol-45n teichoic acid -> 45 AMP + 45 Water + 45 Diphosphate + Prenol-45n teichoic acid-alanine substituted  (cytosol)

3. Teichoic acid D-alanine substituted export
   Peptidoglycan polymer (n-1 subunits) + Prenol-45n teichoic acid-alanine substituted <-> glycerol teichoic acid (n=45), linked, D-ala substituted + Undecaprenyl phosphate  (cytosol)
   Genes: (ERR1204063.contigs.RAST.CDS.156 or ERR1204063.contigs.RAST.CDS.1799) and unknown gene

4. UDP-N-acetylglucosamine:undecaprenylphosphate N-acetylglucosamine -1-phosphate transferase, EC 2.7.8.33
   UDP-N-acetyl-alpha-D-glucosamine(2-) + Undecaprenyl phosphate -> UMP + Undecaprenyl diphospho N-acetyl-glucosamine  (cytosol)

5. Minor teichoic acid synthesis (n=30)
   Water + 30 UDP-N-acetyl-D-galactosamine(2-) + 30 UDPglucose <-> minor teichoic acid (acetylgalactosamine glucose phosphate, n=30) + 30 UDP + 30 UMP  (cytosol)

6. phospho-N-acetylmuramoyl-pentapeptide-transferase (gamma-glutamate), EC 2.7.8.13
   UDP-N-acetylmuramoyl-L-alanyl-gamma-D-glutamyl-L-lysyl-D-alanyl-D-alanine + Undecaprenyl phosphate -> Undecaprenyl-diphospho-N-acetylmuramoyl-L-alanyl-gamma-D-glutamyl-L-lysyl-D-alanyl-D-alanine + UMP  (cytosol)
   Genes: ERR1204063.contigs.RAST.CDS.585

7. UDP-N-acetylglucosamine-N-acetylmuramyl-(pentapeptide)pyrophosphoryl-undecaprenol N-acetylglucosamine transferase, EC 2.4.1.227
   Undecaprenyl-diphospho-N-acetylmuramoyl-L-alanyl-gamma-D-glutamyl-L-lysyl-D-alanyl-D-alanine + UDP-N-acetyl-alpha-D-glucosamine(2-) -> proton + Undecaprenyl-diphospho-N-acetylmuramoyl-(N-acetylglucosamine)-L-alanyl-gamma-D-glutamyl-L-lysyl-D-alanyl-D-alanine + UDP  (cytosol)
   Genes: ERR1204063.contigs.RAST.CDS.1504

8. glutamine synthetase (uaaGgla), EC 6.3.1.2
   ATP + Ammonium + Undecaprenyl-diphospho-N-acetylmuramoyl-(N-acetylglucosamine)-L-alanyl-gamma-D-glutamyl-L-lysyl-D-alanyl-D-alanine -> ADP + proton + hydrogenphosphate + Undecaprenyl-diphospho-N-acetylmuramoyl-(N-acetylglucosamine)-L-alanyl-D-isoglutaminyl-L-lysyl-D-alanyl-D-alanine  (cytosol)
   Genes: ERR1204063.contigs.RAST.CDS.2576

9. phospho-N-acetylmuramoyl-pentapeptide-transferase (meso-2,6-diaminopimelate), EC 2.7.8.13
   Undecaprenyl phosphate + UDP-N-acetylmuramoyl-L-alanyl-D-glutamyl-meso-2,6-diaminopimeloyl-D-alanyl-D-alanine -> Undecaprenyl-diphospho-N-acetylmuramoyl-L-alanyl-D-glutamyl-meso-2,6-diaminopimeloyl-D-alanyl-D-alanine + UMP  (cytosol)
   Genes: ERR1204063.contigs.RAST.CDS.585

10. UDP-N-acetylglucosamine-N-acetylmuramyl-(pentapeptide)pyrophosphoryl-undecaprenol N-acetylglucosamine transferase, EC 2.4.1.227
   UDP-N-acetyl-alpha-D-glucosamine(2-) + Undecaprenyl-diphospho-N-acetylmuramoyl-L-alanyl-D-glutamyl-meso-2,6-diaminopimeloyl-D-alanyl-D-alanine -> proton + Undecaprenyl-diphospho-N-acetylmuramoyl-(N-acetylglucosamine)-L-ala-D-glu-meso-2,6-diaminopimeloyl-D-ala-D-ala + UDP  (cytosol)
   Genes: ERR1204063.contigs.RAST.CDS.1504

11. glutamine synthetase (uaagmda), EC 6.3.1.2
   ATP + Ammonium + Undecaprenyl-diphospho-N-acetylmuramoyl-(N-acetylglucosamine)-L-ala-D-glu-meso-2,6-diaminopimeloyl-D-ala-D-ala -> ADP + proton + hydrogenphosphate + Undecaprenyl-diphospho-N-acetylmuramoyl-(N-acetylglucosamine)-L-alanyl-D-glutaminyl-meso-2,6-diaminopimeloyl-D-alanyl-D-alanine  (cytosol)
   Genes: ERR1204063.contigs.RAST.CDS.2576

12. Peptidoglycan subunit synthesis
   Peptidoglycan polymer (n-1 subunits) + proton + Undecaprenyl-diphospho-N-acetylmuramoyl-(N-acetylglucosamine)-L-ala-D-glu-meso-2,6-diaminopimeloyl-D-ala-D-ala -> Peptidoglycan polymer (n subunits) + Carbon dioxide + Undecaprenyl diphosphate  (cytosol)
   Genes: ERR1204063.contigs.RAST.CDS.2156

13. undecaprenyl-diphosphatase, EC 3.6.1.27
   Water + Undecaprenyl diphosphate -> proton + hydrogenphosphate + Undecaprenyl phosphate  (cytosol)
   Genes: ERR1204063.contigs.RAST.CDS.937

14. Teichoic acid glucose substituted export
   Peptidoglycan polymer (n-1 subunits) + Prenol-45n teichoic acid-glucose substituted <-> glycerol teichoic acid (n=45), linked, glucose substituted + Undecaprenyl phosphate  (cytosol)
   Genes: (ERR1204063.contigs.RAST.CDS.1799 or ERR1204063.contigs.RAST.CDS.156) and unknown gene

15. Teichoic acid unsubstituted export
   Peptidoglycan polymer (n-1 subunits) + Prenol-45n teichoic acid <-> glycerol teichoic acid (n=45), linked, unsubstituted + Undecaprenyl phosphate  (cytosol)
   Genes: (ERR1204063.contigs.RAST.CDS.156 or ERR1204063.contigs.RAST.CDS.1799) and unknown gene

16. Polyglycerol-phosphate alpha-glucosyltransferase
   Prenol-45n teichoic acid + 45 UDPglucose <-> 45 proton + Prenol-45n teichoic acid-glucose substituted + 45 UDP  (cytosol)

17. glucosamine-1-phosphate N-acetyltransferase, EC 2.3.1.157
   Acetyl-CoA + D-Glucosamine 1-phosphate -> N-Acetyl-D-glucosamine 1-phosphate + Coenzyme A + proton  (cytosol)
   Genes: unknown gene and ERR1204063.contigs.RAST.CDS.2452

18. glutamine synthetase (uaaAgld), EC 6.3.1.2
   ATP + Ammonium + Undecaprenyl-diphospho-N-acetylmuramoyl-(N-acetylglucosamine)-L-alanyl-D-glutamyl-L-lysyl-D-alanyl-D-alanine -> ADP + proton + hydrogenphosphate + Undecaprenyl-diphospho-N-acetylmuramoyl-(N-acetylglucosamine)-L-alanyl-D-glutaminyl-L-lysyl-D-alanyl-D-alanine  (cytosol)
   Genes: ERR1204063.contigs.RAST.CDS.2576

19. Hexadecanoyl(palmitoyl)-glycerol-3-phosphate O-acyltransferase
   Glycerol 3-phosphate + fa6coa,Iso-C16:0 CoA Isohexadecanoyl-CoA <-> 1-hexadecanoyl-sn-glycerol 3-phosphate + Coenzyme A  (cytosol)
   Genes: ERR1204063.contigs.RAST.CDS.87 and ERR1204063.contigs.RAST.CDS.1386

20. isoheptadecanoyl-UDP-glucosyltransferase (monoglucosyl)
   1,2-Diisoheptadecanoyl-sn-glycerol + UDPglucose <-> proton + Monoglucosyl-1,2 diisoheptadecanoylglycerol + UDP  (cytosol)
   Genes: ERR1204063.contigs.RAST.CDS.1836

21. isoheptadecanoyl-UDP-glucosyltransferase (diglucosyl)
   Monoglucosyl-1,2 diisoheptadecanoylglycerol + UDPglucose <-> Diglucosyl-1,2 diisoheptadecanoylglycerol + proton + UDP  (cytosol)
   Genes: ERR1204063.contigs.RAST.CDS.1836

22. isoheptadecanoyl-lipoteichoic acid synthesis (n=24), linked, unsubstituted, EC 2.7.8.12
   24 CDPglycerol + Diglucosyl-1,2 diisoheptadecanoylglycerol <-> 24 CMP + 24 proton + Isoheptadecanoyllipoteichoic acid (n=24), linked, unsubstituted  (cytosol)
   Genes: ERR1204063.contigs.RAST.CDS.1789

23. isopentadecanoyl-UDP-glucosyltransferase (monoglucosyl)
   1,2-Diisopentadecanoyl-sn-glycerol + UDPglucose <-> proton + Monoglucosyl-1,2 diisopentadecanoylglycerol + UDP  (cytosol)
   Genes: ERR1204063.contigs.RAST.CDS.1836

24. isopentadecanoyl-UDP-glucosyltransferase (diglucosyl)
   Monoglucosyl-1,2 diisopentadecanoylglycerol + UDPglucose <-> Diglucosyl-1,2 diisopentadecanoylglycerol + proton + UDP  (cytosol)
   Genes: ERR1204063.contigs.RAST.CDS.1836

25. isopentadecanoyl-lipoteichoic acid synthesis (n=24), linked, unsubstituted, EC 2.7.8.12
   24 CDPglycerol + Diglucosyl-1,2 diisopentadecanoylglycerol <-> 24 CMP + 24 proton + Isopentadecanoyllipoteichoic acid (n=24), linked, unsubstituted  (cytosol)
   Genes: ERR1204063.contigs.RAST.CDS.1789

26. isotetradecanoyl-UDP-glucosyltransferase (monoglucosyl)
   1,2-Diisotetradecanoyl-sn-glycerol + UDPglucose <-> proton + Monoglucosyl-1,2 diisotetradecanoylglycerol + UDP  (cytosol)
   Genes: ERR1204063.contigs.RAST.CDS.1836

27. isotetradecanoyl-UDP-glucosyltransferase (diglucosyl)
   Monoglucosyl-1,2 diisotetradecanoylglycerol + UDPglucose <-> Diglucosyl-1,2 diisotetradecanoylglycerol + proton + UDP  (cytosol)
   Genes: ERR1204063.contigs.RAST.CDS.1836

28. isotetradecanoyl-lipoteichoic acid synthesis (n=24), linked, unsubstituted, EC 2.7.8.12
   24 CDPglycerol + Diglucosyl-1,2 diisotetradecanoylglycerol <-> 24 CMP + 24 proton + Isotetradecanoyllipoteichoic acid (n=24), linked, unsubstituted  (cytosol)
   Genes: ERR1204063.contigs.RAST.CDS.1789

29. isohexadecanoyl-UDP-glucosyltransferase (monoglucosyl)
   1,2-Diisohexadecanoyl-sn-glycerol + UDPglucose <-> proton + Monoglucosyl-1,2 diisohexadecanoylglycerol + UDP  (cytosol)
   Genes: ERR1204063.contigs.RAST.CDS.1836

30. isohexadecanoyl-UDP-glucosyltransferase (diglucosyl)
   Monoglucosyl-1,2 diisohexadecanoylglycerol + UDPglucose <-> Diglucosyl-1,2 diisohexadecanoylglycerol + proton + UDP  (cytosol)
   Genes: ERR1204063.contigs.RAST.CDS.1836

31. isohexadecanoyl-lipoteichoic acid synthesis (n=24), linked, unsubstituted, EC 2.7.8.12
   24 CDPglycerol + Diglucosyl-1,2 diisohexadecanoylglycerol <-> 24 CMP + 24 proton + Isohexadecanoyllipoteichoic acid (n=24), linked, unsubstituted  (cytosol)
   Genes: ERR1204063.contigs.RAST.CDS.1789

32. Myristoyl-UDP-glucosyltransferase monoglucosyl
   1,2-Diacyl-sn-glycerol (ditetradecanoyl, n-C14:0) + UDPglucose <-> proton + Monoglucosyl-1,2 dimyristoylglycerol + UDP  (cytosol)
   Genes: ERR1204063.contigs.RAST.CDS.1836

33. Myristoyl-UDP-glucosyltransferase diglucosyl
   Monoglucosyl-1,2 dimyristoylglycerol + UDPglucose <-> Diglucosyl-1,2 dimyristoylglycerol + proton + UDP  (cytosol)
   Genes: ERR1204063.contigs.RAST.CDS.1836

34. myristoyl-lipoteichoic acid synthesis (n=24), linked, unsubstituted, EC 2.7.8.12
   24 CDPglycerol + Diglucosyl-1,2 dimyristoylglycerol <-> 24 CMP + 24 proton + Myristoyllipoteichoic acid (n=24), linked, unsubstituted  (cytosol)
   Genes: ERR1204063.contigs.RAST.CDS.1789

35. phosphoglucosamine mutase, EC 5.4.2.10
   D-Glucosamine 1-phosphate <-> D-Glucosamine 6-phosphate  (cytosol)
   Genes: ERR1204063.contigs.RAST.CDS.2834

36. Palmitoyl-UDP-glucosyltransferase monoglucosyl
   1,2-Diacyl-sn-glycerol (dihexadecanoyl, n-C16:0) + UDPglucose <-> proton + Monoglucosyl-1,2 dipalmitoylglycerol + UDP  (cytosol)
   Genes: ERR1204063.contigs.RAST.CDS.1836

37. Palmitoyl-UDP-glucosyltransferase diglucosyl
   Monoglucosyl-1,2 dipalmitoylglycerol + UDPglucose <-> Diglucosyl-1,2 dipalmitoylglycerol + proton + UDP  (cytosol)
   Genes: ERR1204063.contigs.RAST.CDS.1836

38. palmitoyl-lipoteichoic acid synthesis (n=24), linked, unsubstituted, EC 2.7.8.12
   24 CDPglycerol + Diglucosyl-1,2 dipalmitoylglycerol <-> 24 CMP + 24 proton + Palmitoyllipoteichoic acid (n=24), linked, unsubstituted  (cytosol)
   Genes: ERR1204063.contigs.RAST.CDS.1789

39. Stearoyl-glycerol-3-phosphate O-acyltransferase
   Glycerol 3-phosphate + Stearoyl-CoA (n-C18:0CoA) -> 1-octadecanoyl-sn-glycerol 3-phosphate + Coenzyme A  (cytosol)
   Genes: ERR1204063.contigs.RAST.CDS.1386 and ERR1204063.contigs.RAST.CDS.87

40. Stearoyl-UDP-glucosyltransferase monoglucosyl
   1,2-Diacyl-sn-glycerol (dioctadecanoyl, n-C18:0) + UDPglucose -> proton + Monoglucosyl-1,2 distearoylglycerol + UDP  (cytosol)
   Genes: ERR1204063.contigs.RAST.CDS.1836

41. Stearoyl-UDP-glucosyltransferase diglucosyl
   Monoglucosyl-1,2 distearoylglycerol + UDPglucose -> Diglucosyl-1,2 distearoylglycerol + proton + UDP  (cytosol)
   Genes: ERR1204063.contigs.RAST.CDS.1836

42. stearoyl-lipoteichoic acid synthesis (n=24), linked, unsubstituted, EC 2.7.8.12
   24 CDPglycerol + Diglucosyl-1,2 distearoylglycerol <-> 24 CMP + 24 proton + Stearoyllipoteichoic acid (n=24), linked, unsubstituted  (cytosol)
   Genes: ERR1204063.contigs.RAST.CDS.1789

43. Tetradecanoyl-CoA(myristoyl)-glycerol-3-phosphate O-acyltransferase
   Glycerol 3-phosphate + Tetradecanoyl-CoA (n-C14:0CoA) <-> 1-tetradecanoyl-sn-glycerol 3-phosphate + Coenzyme A  (cytosol)
   Genes: ERR1204063.contigs.RAST.CDS.87 and ERR1204063.contigs.RAST.CDS.1386

44. DTDP-4-Dehydrorhamnose 3, 5-Epimerase, EC 5.1.3.13
   dTDP-4-dehydro-6-deoxy-alpha-D-glucose(2-) -> dTDP-4-dehydro-6-deoxy-L-mannose(2-)  (cytosol)
   Genes: ERR1204063.contigs.RAST.CDS.1807

45. anteisopentadecanoyl-lipoteichoic acid synthesis (n=24), linked, unsubstituted, EC 2.7.8.12
   24 CDPglycerol + Diglucosyl-1,2 dianteisopentadecanoylglycerol <-> Anteisopentadecanoyllipoteichoic acid (n=24), linked, unsubstituted + 24 CMP + 24 proton  (cytosol)
   Genes: ERR1204063.contigs.RAST.CDS.1789

46. anteisoheptadecanoyl-lipoteichoic acid synthesis (n=24), linked, unsubstituted, EC 2.7.8.12
   24 CDPglycerol + Diglucosyl-1,2 dianteisoheptadecanoylglycerol <-> Anteisoheptadecanoyllipoteichoic acid (n=24), linked, unsubstituted + 24 CMP + 24 proton  (cytosol)
   Genes: ERR1204063.contigs.RAST.CDS.1789

47. UDP-N-acetylenolpyruvoylglucosamine reductase, EC 1.1.1.158
   proton + Nicotinamide adenine dinucleotide phosphate - reduced + UDP-N-acetyl-3-O-(1-carboxyvinyl)-D-glucosamine -> Nicotinamide adenine dinucleotide phosphate + UDP-N-acetylmuramate  (cytosol)
   Genes: ERR1204063.contigs.RAST.CDS.2783

48. UDP-N-acetylmuramoyl-L-alanine synthetase, EC 6.3.2.8
   L-alanine + ATP + UDP-N-acetylmuramate -> ADP + proton + hydrogenphosphate + UDP-N-acetylmuramoyl-L-alanine  (cytosol)
   Genes: ERR1204063.contigs.RAST.CDS.1170

49. UDP-N-acetylmuramoyl-L-alanyl-D-glutamate synthetase, EC 6.3.2.9
   ATP + D-Glutamate + UDP-N-acetylmuramoyl-L-alanine -> ADP + proton + hydrogenphosphate + UDP-N-acetylmuramoyl-L-alanyl-D-glutamate  (cytosol)
   Genes: ERR1204063.contigs.RAST.CDS.584

50. UDP-N-acetylmuramoyl-L-alanyl-D-glutamyl-meso-2,6-diaminopimelate synthetase, EC 6.3.2.13
   meso-2,6-Diaminoheptanedioate + ATP + UDP-N-acetylmuramoyl-L-alanyl-D-glutamate -> ADP + proton + hydrogenphosphate + UDP-N-acetylmuramoyl-L-alanyl-D-gamma-glutamyl-meso-2,6-diaminopimelate  (cytosol)
   Genes: ERR1204063.contigs.RAST.CDS.1096

51. UDP-N-acetylmuramoyl-L-alanyl-D-glutamyl-meso-2,6-diaminopimeloyl-D-alanyl-D-alanine synthetase, EC 6.3.2.15
   D-Alanyl-D-alanine + ATP + UDP-N-acetylmuramoyl-L-alanyl-D-gamma-glutamyl-meso-2,6-diaminopimelate -> ADP + proton + hydrogenphosphate + UDP-N-acetylmuramoyl-L-alanyl-D-glutamyl-meso-2,6-diaminopimeloyl-D-alanyl-D-alanine  (cytosol)

52. Undecaprenyl diphosphate synthase, EC 2.5.1.31
   Farnesyl diphosphate + 8 Isopentenyl diphosphate -> 8 Diphosphate + Undecaprenyl diphosphate  (cytosol)
   Genes: ERR1204063.contigs.RAST.CDS.1441

Genes: ERR1204063.contigs.RAST.CDS.1789, ERR1204063.contigs.RAST.CDS.2452, ERR1204063.contigs.RAST.CDS.2576, ERR1204063.contigs.RAST.CDS.87, ERR1204063.contigs.RAST.CDS.1386, ERR1204063.contigs.RAST.CDS.1836, ERR1204063.contigs.RAST.CDS.585, ERR1204063.contigs.RAST.CDS.2156, ERR1204063.contigs.RAST.CDS.2834, ERR1204063.contigs.RAST.CDS.1807, ERR1204063.contigs.RAST.CDS.156, ERR1204063.contigs.RAST.CDS.1799, ERR1204063.contigs.RAST.CDS.1096, ERR1204063.contigs.RAST.CDS.1504, ERR1204063.contigs.RAST.CDS.584, ERR1204063.contigs.RAST.CDS.1170, ERR1204063.contigs.RAST.CDS.2783, ERR1204063.contigs.RAST.CDS.937, ERR1204063.contigs.RAST.CDS.1441

Subsystem: Cell wall biosynthesis